A KEGG organism pathway
Organism: Flavonifractor plautii (Prokaryotes > Bacteria > Clostridia > Flavonifractor)
Projected from a reference pathway through KEGG orthologs, so not all of it need apply to this organism.

Interactions and regulation (reference wiring, genes placed by orthology):
Orthophosphate is linked to the complex of A4U99_14700 [pstB] + A4U99_14695 [pstA] + A4U99_14690 [pstC] + A4U99_14685 [pstS] (relation type not given).
Alkanesulfonate is linked to the complex of A4U99_01100 [ssuB] + A4U99_01095 [ssuC] + A4U99_01105 [ssuA] (relation type not given).
Bacitracin is linked to the complex of A4U99_10895 [bcrA] + A4U99_10900 [bcrB]/A4U99_10905 [bcrB] (relation type not given).
Spermidine/Putrescine is linked to the complex of A4U99_10075 [potA] + A4U99_10080 [potB] + A4U99_10085 [potC] + A4U99_10090 [potD] (relation type not given).
L-Cystine is linked to the complex of A4U99_15725 [tcyB] + A4U99_15730 [tcyA] (relation type not given).
L-Arginine/L-Lysine/L-Histidine is linked to the complex of A4U99_01045 [artP] + A4U99_01050 [artQ] + glnQ (relation type not given).
Ciprofloxacin/Norfloxacin/Moxifloxacin is linked to the complex of A4U99_04545 [fluoroquinolone transport system ATP-binding protein] + A4U99_04550 [fluoroquinolone transport system permease protein] + A4U99_04555 [fluoroquinolone transport system permease protein] (relation type not given).
Maltose/Maltodextrin is linked to A4U99_08010 [msmX]/A4U99_11355 [msmX]/A4U99_17035 [msmX] (relation type not given).
Betaine/Choline/L-Proline is linked to the complex of A4U99_05160 [opuA]/A4U99_09565 [opuA] + A4U99_05155 [opuBD] + A4U99_05150 [opuC]/A4U99_09570 [opuC] (relation type not given).
Galactose oligosaccharide/Cyclomaltodextrin/Maltodextrin is linked to A4U99_08010 [msmX]/A4U99_11355 [msmX]/A4U99_17035 [msmX] (relation type not given).
L-Lysine is linked to the complex of A4U99_14280 [lysY] + A4U99_14275 [lysX2] + A4U99_14270 [lysX1] (relation type not given).
L-Valine/L-Leucine/L-Isoleucine is linked to the complex of A4U99_17565 [livF] + A4U99_17560 [livG] + A4U99_17555 [livM] + A4U99_17550 [livH] + A4U99_17545 [livK] (relation type not given).
Melibiose/Raffinose/Isomaltotriose is linked to A4U99_08010 [msmX]/A4U99_11355 [msmX]/A4U99_17035 [msmX] (relation type not given).
Mannitol/D-Sorbitol is linked to A4U99_08010 [msmX]/A4U99_11355 [msmX]/A4U99_17035 [msmX] (relation type not given).
D-Methionine is linked to the complex of A4U99_10390 [metN]/A4U99_16580 [metN] + A4U99_10385 [metI]/A4U99_16575 [metI] + A4U99_10380 [metQ]/A4U99_16570 [metQ] (relation type not given).
Sucrose/Maltose/alpha,alpha-Trehalose is linked to A4U99_08010 [msmX]/A4U99_11355 [msmX]/A4U99_17035 [msmX] (relation type not given).
Oligopeptide is linked to the complex of A4U99_13520 [oppF]/A4U99_01035 [oppF]/A4U99_06360 [oppF] + dppD/A4U99_13525 [oppD]/A4U99_01030 [oppD] + A4U99_13530 [oppC]/A4U99_01025 [oppC] + A4U99_13535 [oppB]/A4U99_01020 [oppB] + A4U99_13515 [oppA]/A4U99_01040 [oppA] (relation type not given).
Cellobiose is linked to A4U99_08010 [msmX]/A4U99_11355 [msmX]/A4U99_17035 [msmX] (relation type not given).
alpha-1,5-L-Arabinobiose/alpha-1,5-L-Arabinotriose/alpha-1,5-L-Arabinotetraose is linked to A4U99_08010 [msmX]/A4U99_11355 [msmX]/A4U99_17035 [msmX] (relation type not given).
Chitobiose is linked to A4U99_08010 [msmX]/A4U99_11355 [msmX]/A4U99_17035 [msmX] (relation type not given).
D-Glucose/D-Mannose is linked to A4U99_08010 [msmX]/A4U99_11355 [msmX]/A4U99_17035 [msmX] (relation type not given).
Adenosine/Inosine/Uridine is linked to the complex of A4U99_05940 [bmpA]/A4U99_00135 [bmpA]/A4U99_16915 [bmpA] + A4U99_16930 [nupC]/A4U99_00150 [nupC]/A4U99_05955 [nupC] + A4U99_00140 [nupA]/A4U99_05945 [nupA]/A4U99_16920 [nupA] + A4U99_05950 [nupB]/A4U99_16925 [nupB]/A4U99_00145 [nupB] (relation type not given).
Zinc cation is linked to the complex of A4U99_10505 [znuC]/A4U99_06655 [znuC] + A4U99_10500 [znuB]/A4U99_06650 [znuB] + A4U99_10510 [znuA]/A4U99_06660 [znuA] (relation type not given).
AI-2/D-Ribose/D-Xylose is linked to the complex of A4U99_00705 [rbsA] group (A4U99_00705 [rbsA], A4U99_13700 [rbsA], A4U99_17880 [rbsA], A4U99_04370 [rbsA], A4U99_15850 [rbsA]) + A4U99_04375 [rbsC] group (A4U99_04375 [rbsC], A4U99_17885 [rbsC], A4U99_13705 [rbsC], A4U99_00700 [rbsC], A4U99_15840 [rbsC], A4U99_15845 [rbsC], A4U99_13695 [rbsC]) + A4U99_04380 [rbsB] group (A4U99_04380 [rbsB], A4U99_17890 [rbsB], A4U99_15855 [rbsB], A4U99_00710 [rbsB], A4U99_13585 [rbsB], A4U99_13580 [rbsB]) (relation type not given).
Cobalt ion is linked to the complex of A4U99_04150 [cbiQ] + A4U99_04140 [cbiM] + A4U99_04155 [cbiO] + A4U99_04145 [cbiN] (relation type not given).
Nickel is linked to the complex of A4U99_04150 [cbiQ] + A4U99_04140 [cbiM] + A4U99_04155 [cbiO] (relation type not given).
Biotin is linked to A4U99_16685 [bioY] (relation type not given).
Biotin is linked to the complex of A4U99_09900 [ecfT] group (A4U99_09900 [ecfT], A4U99_06250 [ecfT], A4U99_06795 [ecfT], A4U99_08295 [ecfT]) + A4U99_08305 [ecfA1] + A4U99_16685 [bioY] + A4U99_08300 [ecfA2] (relation type not given).

Genes:
A4U99_01105: aliphatic sulfonate ABC transporter substrate-binding protein [K15553]
A4U99_01095: nitrate ABC transporter permease [K15554]
A4U99_01100: nitrate ABC transporter ATP-binding protein [K15555; EC 7.6.2.14]
A4U99_10090: spermidine/putrescine ABC transporter substrate-binding protein [K11069]
A4U99_10085: putrescine aminotransferase [K11070]
A4U99_10080: ABC transporter permease [K11071]
A4U99_10075: spermidine/putrescine ABC transporter ATP-binding protein [K11072; EC 7.6.2.11]
A4U99_05150: glycine/betaine ABC transporter permease [K05845]
A4U99_09570: ABC transporter substrate-binding protein [K05845]
A4U99_05155: choline ABC transporter permease [K05846]
A4U99_05160: glycine/betaine ABC transporter ATP-binding protein [K05847; EC 7.6.2.9]
A4U99_09565: proline/glycine betaine ABC transporter ATP-binding protein [K05847; EC 7.6.2.9]
A4U99_08010: ABC transporter ATP-binding protein [K10112; EC 7.5.2.-]
A4U99_11355: ABC transporter ATP-binding protein [K10112; EC 7.5.2.-]
A4U99_17035: sugar ABC transporter ATP-binding protein [K10112; EC 7.5.2.-]
A4U99_05940: BMP family ABC transporter substrate-binding protein [K07335]
A4U99_00135: BMP family ABC transporter substrate-binding protein [K07335]
A4U99_16915: BMP family ABC transporter substrate-binding protein [K07335]
A4U99_05950: ABC transporter permease [K23535]
A4U99_16925: branched-chain amino acid ABC transporter permease [K23535]
A4U99_00145: ABC transporter permease [K23535]
A4U99_16930: branched-chain amino acid ABC transporter permease [K23536]
A4U99_00150: ABC transporter permease [K23536]
A4U99_05955: ABC transporter permease [K23536]
A4U99_00140: ABC transporter ATP-binding protein [K23537]
A4U99_05945: heme ABC transporter ATP-binding protein [K23537]
A4U99_16920: ABC transporter ATP-binding protein [K23537]
A4U99_04380: sugar ABC transporter substrate-binding protein [K10439]
A4U99_17890: hypothetical protein [K10439]
A4U99_15855: hypothetical protein [K10439]
A4U99_00710: LacI family transcriptional regulator [K10439]
A4U99_13585: hypothetical protein [K10439]
A4U99_13580: hypothetical protein [K10439]
A4U99_04375: ABC transporter permease [K10440]
A4U99_17885: branched-chain amino acid ABC transporter permease [K10440]
A4U99_13705: hypothetical protein [K10440]
A4U99_00700: ribose ABC transporter permease [K10440]
A4U99_15840: branched-chain amino acid ABC transporter permease [K10440]
A4U99_15845: branched-chain amino acid ABC transporter permease [K10440]
A4U99_13695: hypothetical protein [K10440]
A4U99_00705: ABC transporter [K10441; EC 7.5.2.7]
A4U99_13700: hypothetical protein [K10441; EC 7.5.2.7]
A4U99_17880: sugar ABC transporter ATP-binding protein [K10441; EC 7.5.2.7]
A4U99_04370: D-xylose ABC transporter ATP-binding protein [K10441; EC 7.5.2.7]
A4U99_15850: ABC transporter ATP-binding protein [K10441; EC 7.5.2.7]
A4U99_04390: D-ribose pyranase [K06726; EC 5.4.99.62]
A4U99_14685: phosphate ABC transporter phosphate-binding protein [K02040]
A4U99_14690: phosphate ABC transporter permease subunit PstC [K02037]
A4U99_14695: phosphate ABC transporter, permease protein PstA [K02038]
A4U99_14700: phosphate ABC transporter ATP-binding protein [K02036; EC 7.3.2.1]
A4U99_15730: hypothetical protein [K02424]
A4U99_15725: cysteine ABC transporter permease [K10009]
A4U99_01045: hypothetical protein [K23059]
A4U99_01050: amino acid ABC transporter permease [K17077]
glnQ (A4U99_15755): glutamine ABC transporter ATP-binding protein [K23060; EC 7.4.2.1]
glnQ (A4U99_01055): glutamine ABC transporter ATP-binding protein [K23060; EC 7.4.2.1]
A4U99_14270: ABC transporter substrate-binding protein [K17073]
A4U99_14275: polar amino acid ABC transporter permease [K17074]
A4U99_14280: ABC transporter [K17076]
A4U99_17545: amino acid ABC transporter substrate-binding protein [K01999]
A4U99_17550: branched-chain amino acid ABC transporter permease [K01997]
A4U99_17555: amino acid ABC transporter permease [K01998]
A4U99_17560: ABC transporter ATP-binding protein [K01995]
A4U99_17565: ABC transporter ATP-binding protein [K01996]
A4U99_10380: metal ABC transporter substrate-binding protein [K02073]
A4U99_16570: metal ABC transporter substrate-binding protein [K02073]
A4U99_10385: methionine ABC transporter permease [K02072]
A4U99_16575: methionine ABC transporter permease [K02072]
A4U99_10390: methionine ABC transporter ATP-binding protein [K02071]
A4U99_16580: ABC transporter [K02071]
A4U99_13515: hypothetical protein [K15580]
A4U99_01040: peptide ABC transporter [K15580]
A4U99_13535: peptide ABC transporter permease [K15581]
A4U99_01020: peptide ABC transporter permease [K15581]
A4U99_13530: peptide ABC transporter permease [K15582]
A4U99_01025: ABC transporter permease [K15582]
dppD (A4U99_06170): dipeptide ABC transporter ATP-binding protein DppD [K15583]
A4U99_13525: ABC transporter ATP-binding protein [K15583]
A4U99_01030: ABC transporter ATP-binding protein [K15583]
A4U99_13520: ABC transporter ATP-binding protein [K10823]
A4U99_01035: ABC transporter ATP-binding protein [K10823]
A4U99_06360: ABC transporter ATP-binding protein [K10823]
A4U99_10510: ABC transporter substrate-binding protein [K09815]
A4U99_06660: ABC transporter substrate-binding protein [K09815]
A4U99_10500: ABC transporter [K09816]
A4U99_06650: metal ABC transporter permease [K09816]
A4U99_10505: ABC transporter ATP-binding protein [K09817; EC 7.2.2.20]
A4U99_06655: ABC transporter [K09817; EC 7.2.2.20]
A4U99_04145: cobalt ABC transporter substrate-binding protein CbiN [K02009]
A4U99_04140: cobalamin biosynthesis protein CbiM [K02007]
A4U99_04150: cobalt ECF transporter T component CbiQ [K02008]
A4U99_04155: energy-coupling factor ABC transporter ATP-binding protein [K02006]
A4U99_16685: biotin transporter BioY [K03523]
A4U99_09900: hypothetical protein [K16785]
A4U99_06250: cobalt transporter [K16785]
A4U99_06795: cobalt transporter [K16785]
A4U99_08295: transporter [K16785]
A4U99_08305: energy-coupling factor transporter ATPase [K16786; EC 7.-.-.-]
A4U99_08300: energy-coupling factor transporter ATPase [K16787; EC 7.-.-.-]
A4U99_10900: lantibiotic ABC transporter permease [K19310]
A4U99_10905: lantibiotic ABC transporter permease [K19310]
A4U99_10895: bacitracin ABC transporter ATP-binding protein [K19309]
A4U99_15210: ABC transporter permease [K20460]
A4U99_15215: multidrug ABC transporter permease [K20461]
A4U99_15205: bacitracin ABC transporter ATP-binding protein [K20459]
A4U99_04555: ABC transporter permease [K16905]
A4U99_04550: ABC transporter permease [K16906]
A4U99_04545: ATP-binding protein [K16907; EC 7.6.2.-]
A4U99_12895: ABC transporter permease [K09811]
A4U99_03000: cell division protein FtsE [K09812]
A4U99_12900: cell division ATP-binding protein FtsE [K09812]
A4U99_00295: hypothetical protein [K16919]
A4U99_00300: ABC transporter [K16921]
A4U99_07160: ABC transporter ATP-binding protein [K14698; EC 7.-.-.-]
A4U99_09915: multidrug ABC transporter permease [K14698; EC 7.-.-.-]
A4U99_07155: ABC transporter ATP-binding protein [K14699; EC 7.-.-.-]
A4U99_09920: multidrug ABC transporter ATP-binding protein [K14699; EC 7.-.-.-]
A4U99_08900: ABC transporter [K18887]
A4U99_06295: multidrug ABC transporter ATP-binding protein [K18887]
A4U99_07225: ABC transporter [K18887]
A4U99_15945: hypothetical protein [K18887]
A4U99_08905: ABC transporter [K18888]
A4U99_15940: multidrug ABC transporter ATP-binding protein [K18888]
A4U99_07230: multidrug ABC transporter ATP-binding protein [K18888]
A4U99_06300: ABC transporter [K18888]
A4U99_08500: ABC-F type ribosomal protection protein [K19350]

This pathway is ABC transporters - Flavonifractor plautii.
KEGG pathway fpla02010
Class: Environmental Information Processing > Membrane transport

The ATP-binding cassette (ABC) transporters form one of the largest known protein families, and are widespread in bacteria, archaea, and eukaryotes. They couple ATP hydrolysis to active transport of a wide variety of substrates such as ions, sugars, lipids, sterols, peptides, proteins, and drugs. The structure of a prokaryotic ABC transporter usually consists of three components; typically two integral membrane proteins each having six transmembrane segments, two peripheral proteins that bind and hydrolyze ATP, and a periplasmic (or lipoprotein) substrate-binding protein. Many of the genes for the three components form operons as in fact observed in many bacterial and archaeal genomes. On the other hand, in a typical eukaryotic ABC transporter, the membrane spanning protein and the ATP-binding protein are fused, forming a multi-domain protein with the membrane-spanning domain (MSD) and the nucleotide-binding domain (NBD).
